Organism: Quercus lobata
Source: MapMan bin assignment (PLAZA 5.0)

Bridging factor (1):
- PUX1 (plant UBX domain-containing protein 1)

Retrotranslocase (8):
- QL02p040686
- QL09p028242
- QL09p028311
- QL09p028358
- QL05p073604
- QL09p028332
- QL09p028279
- QL05p073969

MapMan bin: Protein homeostasis > ubiquitin-proteasome system > membrane-associated protein degradation > ER-associated protein degradation (ERAD) > substrate extraction
Identifier: 19.2.4.2.2
Parent bin: Protein homeostasis > ubiquitin-proteasome system > membrane-associated protein degradation > ER-associated protein degradation (ERAD)
Child terms with annotated genes: Protein homeostasis > ubiquitin-proteasome system > membrane-associated protein degradation > ER-associated protein degradation (ERAD) > substrate extraction > substrate-to-CDC48 bridging factor (PUX1) (1); Protein homeostasis > ubiquitin-proteasome system > membrane-associated protein degradation > ER-associated protein degradation (ERAD) > substrate extraction > membrane protein retrotranslocase (DFM1) (8)
